Riboflavin biosynthesis in Petrimonas mucosa

Class: Cofactor biosynthesis. Proteins placed by automatic annotation (unreviewed entries).

Sub-pathway: 2-hydroxy-3-oxobutyl phosphate from D-ribulose 5-phosphate
Step 1 of 1: 3,4-dihydroxy-2-butanone-4-phosphate synthase (EC 4.1.99.12); GTP cyclohydrolase II (EC 3.5.4.25). Genes: ribBA (ING2E5A_1385, A0A1G4G6U1)
  D-ribulose 5-phosphate = (2S)-2-hydroxy-3-oxobutyl phosphate + formate + H(+) [RHEA:18457]
  GTP + 4 H2O = 2,5-diamino-6-hydroxy-4-(5-phosphoribosylamino)-pyrimidine + formate + 2 phosphate + 3 H(+) [RHEA:23704]

Sub-pathway: 5-amino-6-(D-ribitylamino)uracil from GTP
Step 2 of 4: diaminohydroxyphosphoribosylaminopyrimidine deaminase (EC 3.5.4.26); 5-amino-6-(5-phosphoribosylamino)uracil reductase (EC 1.1.1.193). Genes: ribD (ING2E5A_0488, A0A1G4G4D1)
  2,5-diamino-6-hydroxy-4-(5-phosphoribosylamino)-pyrimidine + H2O + H(+) = 5-amino-6-(5-phospho-D-ribosylamino)uracil + NH4(+) [RHEA:21868]
  5-amino-6-(5-phospho-D-ribitylamino)uracil + NADP(+) = 5-amino-6-(5-phospho-D-ribosylamino)uracil + NADPH + H(+) [RHEA:17845]

Sub-pathway: riboflavin from 2-hydroxy-3-oxobutyl phosphate and 5-amino-6-(D-ribitylamino)uracil
Step 1 of 2: 6,7-dimethyl-8-ribityllumazine synthase (EC 2.5.1.78). Genes: ribH (ING2E5A_0943, A0A1G4G5K0)
  (2S)-2-hydroxy-3-oxobutyl phosphate + 5-amino-6-(D-ribitylamino)uracil = 6,7-dimethyl-8-(1-D-ribityl)lumazine + phosphate + 2 H2O + H(+) [RHEA:26152]
